UMP biosynthesis via de novo pathway in Falsochrobactrum shanghaiense

Class: Pyrimidine metabolism. Proteins placed by automatic annotation (unreviewed entries).

Sub-pathway: (S)-dihydroorotate from bicarbonate
Step 1 of 3: carbamoyl-phosphate synthase (glutamine-hydrolyzing) (EC 6.3.5.5); glutaminase (EC 3.5.1.2). Genes: carA (DKP76_13575, A0A316J8D7)
  hydrogencarbonate + L-glutamine + 2 ATP + H2O = carbamoyl phosphate + L-glutamate + 2 ADP + phosphate + 2 H(+) [RHEA:18633]
  L-glutamine + H2O = L-glutamate + NH4(+) [RHEA:15889]
Step 1 of 3: carbamoyl-phosphate synthase (glutamine-hydrolyzing) (EC 6.3.5.5); carbamoyl-phosphate synthase (ammonia) (EC 6.3.4.16). Genes: carB (DKP76_13585, A0A316J6W1)
  hydrogencarbonate + L-glutamine + 2 ATP + H2O = carbamoyl phosphate + L-glutamate + 2 ADP + phosphate + 2 H(+) [RHEA:18633]
  hydrogencarbonate + NH4(+) + 2 ATP = carbamoyl phosphate + 2 ADP + phosphate + 2 H(+) [RHEA:18029]
Step 2 of 3: aspartate carbamoyltransferase (EC 2.1.3.2). Genes: pyrB (DKP76_05510, A0A316JCT8)
  carbamoyl phosphate + L-aspartate = N-carbamoyl-L-aspartate + phosphate + H(+) [RHEA:20013]

Sub-pathway: orotate from (S)-dihydroorotate (quinone route)
Step 1 of 1: dihydroorotate dehydrogenase (quinone) (EC 1.3.5.2). Genes: pyrD (DKP76_01190, A0A316JVJ9)
  (S)-dihydroorotate + a quinone = orotate + a quinol [RHEA:30187]

Sub-pathway: UMP from orotate
Step 1 of 2: orotate phosphoribosyltransferase (EC 2.4.2.10). Genes: pyrE (DKP76_10850, A0A316JC16)
  orotidine 5'-phosphate + diphosphate = orotate + 5-phospho-alpha-D-ribose 1-diphosphate [RHEA:10380]
Step 2 of 2: orotidine-5'-phosphate decarboxylase (EC 4.1.1.23). Genes: pyrF (DKP76_02895, A0A316JDI0)
  orotidine 5'-phosphate + H(+) = UMP + CO2 [RHEA:11596]
